Organism: Aegilops tauschii
Source: MapMan bin assignment (PLAZA 5.0)

Genes assigned to this bin (1):
- AET5Gv20597100

MapMan bin: External stimuli response > salinity > gibberellin-abscisic acid signalling pathways crosstalk > ubiquitin protein ligase (XERICO)
Identifier: 26.6.2.2
Parent bin: External stimuli response > salinity > gibberellin-abscisic acid signalling pathways crosstalk
